Glycerol degradation via glycerol kinase pathway in Aliiruegeria haliotis

Class: Polyol metabolism. Proteins placed by automatic annotation (unreviewed entries).

Sub-pathway: sn-glycerol 3-phosphate from glycerol
Step 1 of 1: glycerol kinase (EC 2.7.1.30). Genes: glpK (CLV78_11218, A0A2T0RHJ6)
  glycerol + ATP = sn-glycerol 3-phosphate + ADP + H(+) [RHEA:21644]
